Fatty acid degradation in Podospora anserina (strain S / ATCC MYA-4624 / DSM 980 / FGSC 10383)
Subsystem of Path2Models BMID000000141072, a genome-scale metabolic model of Podospora anserina (strain S / ATCC MYA-4624 / DSM 980 / FGSC 10383). It holds 27 reactions and 20 genes.
The model assigns no subsystems; reactions are grouped by the KEGG pathway of their KEGG reaction, so a group may be only a fragment of its pathway. Arrows are two-way because the pipeline did not curate directions.

1. (S)-Hydroxydecanoyl-CoA hydro-lyase (MNXR1868_i), EC 4.2.1.17, 4.2.1.74
   H2O + trans-dec-2-enoyl-CoA <-> (S)-3-hydroxydecanoyl-CoA  (intracellular)
   Genes: PODANS_7_10210

2. (S)-Hydroxyhexanoyl-CoA hydro-lyase (MNXR1866_i), EC 4.2.1.-, 4.2.1.17, 4.2.1.74
   H2O + trans-hex-2-enoyl-CoA <-> (S)-3-hydroxyhexanoyl-CoA  (intracellular)
   Genes: PODANS_7_10210

3. (S)-3-Hydroxybutanoyl-CoA hydro-lyase (MNXR1863_i), EC 4.2.1.-, 4.2.1.116, 4.2.1.17, 4.2.1.55
   H2O + crotonoyl-CoA(4-) <-> (S)-3-hydroxybutanoyl-CoA(4-)  (intracellular)
   Genes: PODANS_7_10210

4. (S)-3-Hydroxybutanoyl-CoA:NAD+ oxidoreductase (MNXR2899_i), EC 1.1.1.157, 1.1.1.211, 1.1.1.35
   H(+) + NADH(2-) + acetoacetyl-CoA(4-) <-> (S)-3-hydroxybutanoyl-CoA(4-) + NAD(+)  (intracellular)
   Genes: PODANS_2_4980

5. primary_alcohol:NAD+ oxidoreductase (MNXR5765_i), EC 1.1.1.1, 1.1.1.71
   H(+) + NADH(2-) + aldehyde <-> NAD(+) + a primary alcohol  (intracellular)
   Genes: PODANS_1_22350 or PODANS_3_7460 or PODANS_2_2190

6. Aldehyde:NAD+ oxidoreductase (MNXR5569_i), EC 1.2.1.3, 1.2.1.5
   H2O + aldehyde + NAD(+) <-> 2 H(+) + NADH(2-) + fatty acid anion  (intracellular)
   Genes: PODANS_6_4990

7. Fatty acid,reduced-flaboprotein:oxygen oxidoreductase (RH-hydroxylating or -epoxidizing) (MNXR59605_i), EC 1.14.14.1
   2-hydroxy fatty acid + H2O + an oxidized flavoprotein <-> a reduced flavoprotein + dioxygen + fatty acid anion  (intracellular)
   Genes: PODANS_1_24450 or PODANS_1_10820

8. Butanoyl-CoA:oxygen 2-oxidoreductase (MNXR54960_i), EC 1.3.3.6, 1.3.8.1, 1.3.8.7, 1.3.99.-, 1.3.99.2, 1.3.99.3
   H(+) + crotonoyl-CoA(4-) + FADH2 <-> H(+) + butanoyl-CoA + FAD  (intracellular)
   Genes: PODANS_1_16230 or PODANS_2_10530

9. butanoyl-CoA:acetyl-CoA C-butanoyltransferase (MNXR343_i), EC 2.3.1.155, 2.3.1.16, 2.3.1.9
   CoA + 3-oxohexanoyl-CoA <-> acetyl-CoA(4-) + butanoyl-CoA  (intracellular)
   Genes: PODANS_1_8990 or PODANS_6_1590 or PODANS_4_3610 or PODANS_4_9350

10. Hexanoyl-CoA:acetyl-CoA C-acyltransferase (MNXR344_i), EC 2.3.1.155, 2.3.1.16, 2.3.1.9
   CoA + 3-oxooctanoyl-CoA <-> acetyl-CoA(4-) + hexanoyl-CoA  (intracellular)
   Genes: PODANS_4_3610 or PODANS_4_9350

11. Octanoyl-CoA:acetyl-CoA C-acyltransferase (MNXR345_i), EC 2.3.1.155, 2.3.1.16, 2.3.1.9
   CoA + 3-oxodecanoyl-CoA <-> acetyl-CoA(4-) + octanoyl-CoA(4-)  (intracellular)
   Genes: PODANS_4_3610 or PODANS_4_9350

12. Decanoyl-CoA:acetyl-CoA C-acyltransferase (MNXR346_i), EC 2.3.1.155, 2.3.1.16, 2.3.1.9
   CoA + 3-oxolauroyl-CoA <-> acetyl-CoA(4-) + decanoyl-CoA  (intracellular)
   Genes: PODANS_4_3610 or PODANS_4_9350

13. Lauroyl-CoA:acetyl-CoA C-acyltransferase (MNXR347_i), EC 2.3.1.155, 2.3.1.16, 2.3.1.9
   CoA + 3-oxotetradecanoyl-CoA <-> acetyl-CoA(4-) + lauroyl-CoA(4-)  (intracellular)
   Genes: PODANS_4_3610 or PODANS_4_9350

14. myristoyl-CoA:acetylCoA C-myristoyltransferase (MNXR348_i), EC 2.3.1.155, 2.3.1.16, 2.3.1.9
   CoA + 3-oxopalmitoyl-CoA(4-) <-> acetyl-CoA(4-) + myristoyl-CoA(4-)  (intracellular)
   Genes: PODANS_4_3610 or PODANS_4_9350

15. Acetyl-CoA:acetyl-CoA C-acetyltransferase (MNXR341_i), EC 2.3.1.16, 2.3.1.9
   CoA + acetoacetyl-CoA(4-) <-> 2 acetyl-CoA(4-)  (intracellular)
   Genes: PODANS_1_8990 or PODANS_6_1590

16. Tetradecanoyl-CoA:(acceptor) 2,3-oxidoreductase (MNXR54965_i), EC 1.3.3.6, 1.3.8.7, 1.3.8.8, 1.3.8.9, 1.3.99.-, 1.3.99.13, 1.3.99.3
   H(+) + myristoyl-CoA(4-) + FAD <-> H(+) + FADH2 + trans-tetradec-2-enoyl-CoA  (intracellular)
   Genes: PODANS_1_16230 or PODANS_2_10530 or PODANS_1_20040

17. (S)-3-Hydroxytetradecanoyl-CoA hydro-lyase (MNXR1870_i), EC 4.2.1.17, 4.2.1.74
   H2O + trans-tetradec-2-enoyl-CoA <-> (S)-3-hydroxytetradecanoyl-CoA  (intracellular)
   Genes: PODANS_7_10210

18. Lauroyl-CoA:(acceptor) 2,3-oxidoreductase (MNXR54964_i), EC 1.3.3.6, 1.3.8.7, 1.3.8.8, 1.3.99.-, 1.3.99.13, 1.3.99.3
   H(+) + lauroyl-CoA(4-) + FAD <-> H(+) + FADH2 + trans-dodec-2-enoyl-CoA(4-)  (intracellular)
   Genes: PODANS_1_16230 or PODANS_2_10530 or PODANS_1_20040

19. (S)-3-Hydroxydodecanoyl-CoA hydro-lyase (MNXR1869_i), EC 4.2.1.17, 4.2.1.74
   H2O + trans-dodec-2-enoyl-CoA(4-) <-> (S)-3-hydroxylauroyl-CoA  (intracellular)
   Genes: PODANS_7_10210

20. Decanoyl-CoA:(acceptor) 2,3-oxidoreductase (MNXR54963_i), EC 1.3.3.6, 1.3.8.7, 1.3.8.8, 1.3.99.-, 1.3.99.13, 1.3.99.3
   H(+) + FADH2 + trans-dec-2-enoyl-CoA <-> H(+) + decanoyl-CoA + FAD  (intracellular)
   Genes: PODANS_1_16230 or PODANS_2_10530 or PODANS_1_20040

21. Octanoyl-CoA:oxygen 2-oxidoreductase (MNXR54962_i), EC 1.3.3.6, 1.3.8.7, 1.3.8.8, 1.3.99.-, 1.3.99.13, 1.3.99.3
   H(+) + octanoyl-CoA(4-) + FAD <-> H(+) + FADH2 + trans-oct-2-enoyl-CoA  (intracellular)
   Genes: PODANS_1_16230 or PODANS_2_10530 or PODANS_1_20040

22. (S)-Hydroxyoctanoyl-CoA hydro-lyase (MNXR1867_i), EC 4.2.1.17, 4.2.1.74
   H2O + trans-oct-2-enoyl-CoA <-> (S)-3-hydroxyoctanoyl-CoA  (intracellular)
   Genes: PODANS_7_10210

23. Hexanoyl-CoA:(acceptor) 2,3-oxidoreductase (MNXR54961_i), EC 1.3.3.6, 1.3.8.1, 1.3.8.7, 1.3.8.8, 1.3.99.-, 1.3.99.13, 1.3.99.2, 1.3.99.3
   H(+) + FADH2 + trans-hex-2-enoyl-CoA <-> H(+) + hexanoyl-CoA + FAD  (intracellular)
   Genes: PODANS_1_16230 or PODANS_2_10530 or PODANS_1_20040

24. Glutaryl-CoA:(acceptor) 2,3-oxidoreductase (decarboxylating) (MNXR55598_i), EC 1.3.8.6, 1.3.99.7
   H(+) + CO(2) + crotonoyl-CoA(4-) + FADH2 <-> 2 H(+) + glutaryl-CoA(5-) + FAD  (intracellular)
   Genes: PODANS_5_9560

25. Palmitoyl-CoA:oxygen 2-oxidoreductase (MNXR54966_i), EC 1.3.3.6, 1.3.8.7, 1.3.8.8, 1.3.8.9, 1.3.99.-, 1.3.99.13, 1.3.99.3
   H(+) + palmitoyl-CoA + FAD <-> H(+) + FADH2 + (E)-hexadec-2-enoyl-CoA  (intracellular)
   Genes: PODANS_1_16230 or PODANS_2_10530 or PODANS_1_20040

26. (S)-3-Hydroxyhexadecanoyl-CoA hydro-lyase (MNXR1871_i), EC 4.2.1.17, 4.2.1.74
   H2O + (E)-hexadec-2-enoyl-CoA <-> (S)-3-hydroxypalmitoyl-CoA  (intracellular)
   Genes: PODANS_7_10210

27. Palmitate:CoA ligase (AMP-forming) (MNXR2003_i), EC 6.2.1.12, 6.2.1.3
   diphosphate(3-) + AMP + palmitoyl-CoA <-> palmitate + CoA + ATP  (intracellular)
   Genes: PODANS_4_6540 or PODANS_3_3390 or PODANS_3_6950 or PODANS_0_50

Genes: PODANS_7_10210, PODANS_1_16230, PODANS_2_10530, PODANS_1_8990, PODANS_6_1590, PODANS_4_3610, PODANS_4_9350, PODANS_1_20040, PODANS_1_22350, PODANS_3_7460, PODANS_2_2190, PODANS_5_9560, PODANS_6_4990, PODANS_1_24450, PODANS_1_10820, PODANS_4_6540, PODANS_3_3390, PODANS_3_6950, PODANS_0_50, PODANS_2_4980